Protein homeostasis > ubiquitin-proteasome system > ubiquitin-fold protein conjugation > ubiquitin conjugation (ubiquitylation) > ubiquitin-ligase E3 activities > RBR-type E3 ligase activities > E3 ubiquitin ligase (ARA54)
Oryza alta, MapMan bin assignment (PLAZA 5.0)

Identifier: 19.2.2.1.4.4.2
Parent bin: Protein homeostasis > ubiquitin-proteasome system > ubiquitin-fold protein conjugation > ubiquitin conjugation (ubiquitylation) > ubiquitin-ligase E3 activities > RBR-type E3 ligase activities

Genes assigned to this bin (10):
- GWHGAZTO020217
- GWHGAZTO020220
- GWHGAZTO071865
- GWHGAZTO080888
- GWHGAZTO031202
- GWHGAZTO031204
- GWHGAZTO031203
- GWHGAZTO080886
- GWHGAZTO080887
- GWHGAZTO020218
